MapMan bin: Carbohydrate metabolism > oxidative pentose phosphate pathway
Species: Lolium perenne
Database: MapMan bin assignment (PLAZA 5.0)
Identifier: 3.9
Parent bin: Carbohydrate metabolism
Child terms with annotated genes: Carbohydrate metabolism > oxidative pentose phosphate pathway > oxidative phase (11); Carbohydrate metabolism > oxidative pentose phosphate pathway > non-oxidative phase (7)

Carbohydrate metabolism > oxidative pentose phosphate pathway > oxidative phase (11):
- V3.Lp_chr2_0G1184
- V3.Lp_chr4_0G21670
- V3.Lp_chr7_0.1G4336
- V3.Lp_scaffold_9104G2
- V3.Lp_chr4_0G17672
- V3.Lp_chr2_0G5382
- V3.Lp_chr2_0G17198
- V3.Lp_chr4_0G17774
- V3.Lp_chr5_0G17036
- V3.Lp_chr5_0G17032
- V3.Lp_chr6_0G11064

Carbohydrate metabolism > oxidative pentose phosphate pathway > non-oxidative phase (7):
V3.Lp_chr2_0G11082, V3.Lp_chr2_0G13950, V3.Lp_chr2_0G838, V3.Lp_chr2_0G864, V3.Lp_chr3_0G22856, V3.Lp_chr5_0G16086, V3.Lp_chr7_0.1G632
